MapMan bin: Chromatin organisation > histone chaperone activities > histone chaperone (NAP)
Species: Lupinus albus
Database: MapMan bin assignment (PLAZA 5.0)
Identifier: 12.2.6
Parent bin: Chromatin organisation > histone chaperone activities

Genes assigned to this bin (7):
Lalb_Chr13g0299641, Lalb_Chr07g0180901, Lalb_Chr14g0372771, Lalb_Chr12g0199851, Lalb_Chr03g0040031, Lalb_Chr13g0299631, Lalb_Chr12g0199841
